Organism: Sinocyclocheilus rhinocerous. Proteins placed by automatic annotation (unreviewed entries).

Sub-pathway: N-acetyl-alpha-D-glucosamine 1-phosphate from alpha-D-glucosamine 6-phosphate (route I)
Step 1 of 2: glucosamine-phosphate N-acetyltransferase (EC 2.3.1.4). Genes: LOC107735587 (A0A673GFY7)
  D-glucosamine 6-phosphate + acetyl-CoA = N-acetyl-D-glucosamine 6-phosphate + CoA + H(+) [RHEA:10292]
Step 2 of 2: phosphoacetylglucosamine mutase (EC 5.4.2.3). Genes: pgm3 (A0A673GZY0), LOC107725901 (A0A673NCZ4)
  N-acetyl-alpha-D-glucosamine 1-phosphate = N-acetyl-D-glucosamine 6-phosphate [RHEA:23804]

Sub-pathway: alpha-D-glucosamine 6-phosphate from D-fructose 6-phosphate
Step 1 of 1: glutamine--fructose-6-phosphate transaminase (isomerizing) (EC 2.6.1.16). Genes: LOC107752562 (A0A673H9L2), LOC107710818 (A0A673IDW4), gfpt2 (A0A673LIS3), LOC107756803 (A0A673M473)
  D-fructose 6-phosphate + L-glutamine = D-glucosamine 6-phosphate + L-glutamate [RHEA:13237]

Pathway: UDP-N-acetyl-alpha-D-glucosamine biosynthesis (nucleotide-sugar biosynthesis) in Sinocyclocheilus rhinocerous.
